Pathway: Ether lipid metabolism - Phalacrocorax carbo (great cormorant)
KEGG pathway pcao00565
Organism: Phalacrocorax carbo (great cormorant) (Eukaryotes > Animals > Birds > other Neoaves)
The steps and any description are KEGG's general ones. This genome's genes are matched to them by orthology.
Class: Metabolism > Lipid metabolism

Sulfoglycolipids biosynthesis, ceramide/1-alkyl-2-acylglycerol => sulfatide/seminolipid (module M00067, complete in this genome):
1) N-Acylsphingosine => Galactosylceramide. UDP-alpha-D-galactose + N-Acylsphingosine <=> UDP + Galactosylceramide (R01500, EC 2.4.1.47). Catalysed by ceramide galactosyltransferase: UGT8 (104047043), 104051037.
2) Galactosylceramide => Sulfatide. 3'-Phosphoadenylyl sulfate + Galactosylceramide <=> Adenosine 3',5'-bisphosphate + Sulfatide (R04017, EC 2.8.2.11). Catalysed by galactosylceramide sulfotransferase: GAL3ST1 (104043117).
3) New starting compound: 1-Alkyl-2-acylglycerol => Galactosyl-1-alkyl-2-acylglycerol. 1-Alkyl-2-acylglycerol + UDP-alpha-D-galactose <=> Galactosyl-1-alkyl-2-acylglycerol + UDP (R10804, EC 2.4.1.47). Catalysed by ceramide galactosyltransferase: UGT8, 104051037.
4) Galactosyl-1-alkyl-2-acylglycerol => Seminolipid. 3'-Phosphoadenylyl sulfate + Galactosyl-1-alkyl-2-acylglycerol <=> Adenosine 3',5'-bisphosphate + Seminolipid (R10805, EC 2.8.2.11). Catalysed by galactosylceramide sulfotransferase: GAL3ST1.

Further reactions:
* 1-(1-Alkenyl)-sn-glycero-3-phosphocholine => sn-Glycero-3-phosphocholine. 1-(1-Alkenyl)-sn-glycero-3-phosphocholine + H2O <=> Aldehyde + sn-Glycero-3-phosphocholine (R02745, EC 3.3.2.2). Catalysed by alkenylglycerophosphocholine hydrolase: TMEM86A (104044226).
* sn-Glycero-3-phosphoethanolamine => 1-(1-Alkenyl)-sn-glycero-3-phosphoethanolamine. 1-(1-Alkenyl)-sn-glycero-3-phosphoethanolamine + H2O <=> Aldehyde + sn-Glycero-3-phosphoethanolamine (R03415, EC 3.3.2.2). Catalysed by alkenylglycerophosphocholine hydrolase: TMEM86A.
* O-1-Alk-1-enyl-2-acyl-sn-glycero-3-phosphoethanolamine => 1-(1-Alkenyl)-sn-glycero-3-phosphoethanolamine. O-1-Alk-1-enyl-2-acyl-sn-glycero-3-phosphoethanolamine + H2O <=> 1-(1-Alkenyl)-sn-glycero-3-phosphoethanolamine + Carboxylate (R07379, EC 3.1.1.4). Catalysed by secretory phospholipase A2: PLA2G12A (104039475), PLA2G12B (104046488), PLA2G1B (104051137), 104052371; cytosolic phospholipase A2: 104042136, 104042137, 104042382, 104042383, 104046958, 104046959, 104048736; calcium-independent phospholipase A2: PLA2G6 (104052989).
* 1-(1-Alkenyl)-sn-glycero-3-phosphoethanolamine => 1-(1-Alkenyl)-sn-glycerol. 1-(1-Alkenyl)-sn-glycero-3-phosphoethanolamine + H2O <=> 1-(1-Alkenyl)-sn-glycerol + Ethanolamine phosphate (R07380, EC 3.1.4.-). Catalysed by ectonucleotide pyrophosphatase/phosphodiesterase family member 6: ENPP6 (104045577).
* 1-(1-Alkenyl)-sn-glycero-3-phosphoethanolamine => 1-(1-Alkenyl)-sn-glycero-3-phosphate. 1-(1-Alkenyl)-sn-glycero-3-phosphoethanolamine + H2O <=> 1-(1-Alkenyl)-sn-glycero-3-phosphate + Ethanolamine (R07388, EC 3.1.4.39). Catalysed by ectonucleotide pyrophosphatase/phosphodiesterase family member 2: ENPP2 (104052674); lysophospholipase D: GDPD1 (104040041).
* O-1-Alk-1-enyl-2-acyl-sn-glycero-3-phosphoethanolamine <=> 1-Alkenyl-2-acylglycerol. O-1-Alk-1-enyl-2-acyl-sn-glycero-3-phosphoethanolamine + CMP <=> 1-Alkenyl-2-acylglycerol + CDP-ethanolamine (R07384, EC 2.7.8.1). Catalysed by ethanolaminephosphotransferase: 104039838, SELENOI (104047080); choline/ethanolamine phosphotransferase: 104048960.
* O-1-Alk-1-enyl-2-acyl-sn-glycero-3-phosphoethanolamine => 2-Acyl-1-(1-alkenyl)-sn-glycero-3-phosphate. O-1-Alk-1-enyl-2-acyl-sn-glycero-3-phosphoethanolamine + H2O <=> 2-Acyl-1-(1-alkenyl)-sn-glycero-3-phosphate + Ethanolamine (R07385, EC 3.1.4.4). Catalysed by phospholipase D1/2: PLD1 (104048002); phospholipase D3/4: PLD4 (104048698), PLD3 (104049579).
* 1-Alkyl-2-acetyl-sn-glycerol => 2-Acetyl-1-alkyl-sn-glycero-3-phosphocholine. CDP-choline + 1-Alkyl-2-acetyl-sn-glycerol <=> CMP + 2-Acetyl-1-alkyl-sn-glycero-3-phosphocholine (R04321, EC 2.7.8.2). Catalysed by diacylglycerol cholinephosphotransferase: CHPT1 (104044200); choline/ethanolamine phosphotransferase: 104048960.
* 2-Acetyl-1-alkyl-sn-glycero-3-phosphocholine => 1-Organyl-2-lyso-sn-glycero-3-phosphocholine. 2-Acetyl-1-alkyl-sn-glycero-3-phosphocholine + H2O <=> 1-Organyl-2-lyso-sn-glycero-3-phosphocholine + Acetate (R04452, EC 3.1.1.47). Catalysed by platelet-activating factor acetylhydrolase: PLA2G7 (104050526); platelet-activating factor acetylhydrolase IB subunit alpha: PAFAH1B1 (104050202); platelet-activating factor acetylhydrolase IB subunit beta/gamma: PAFAH1B2 (104042044).
* 1-Organyl-2-lyso-sn-glycero-3-phosphocholine => 2-Acetyl-1-alkyl-sn-glycero-3-phosphocholine. Acetyl-CoA + 1-Organyl-2-lyso-sn-glycero-3-phosphocholine <=> CoA + 2-Acetyl-1-alkyl-sn-glycero-3-phosphocholine (R03437, EC 2.3.1.67). Catalysed by lysophosphatidylcholine acyltransferase / lyso-PAF acetyltransferase: LPCAT2 (104047226), LPCAT1 (104053899).
* 1-Organyl-2-lyso-sn-glycero-3-phosphocholine => 1-Radyl-2-acyl-sn-glycero-3-phosphocholine. Acyl-CoA + 1-Organyl-2-lyso-sn-glycero-3-phosphocholine <=> CoA + 1-Radyl-2-acyl-sn-glycero-3-phosphocholine (R03438, EC 2.3.1.23). Catalysed by lysophosphatidylcholine acyltransferase / lyso-PAF acetyltransferase: LPCAT2, LPCAT1.
* 1-Radyl-2-acyl-sn-glycero-3-phosphocholine => 1-Organyl-2-lyso-sn-glycero-3-phosphocholine. 1-Radyl-2-acyl-sn-glycero-3-phosphocholine + H2O <=> 1-Organyl-2-lyso-sn-glycero-3-phosphocholine + Carboxylate (R07387, EC 3.1.1.4). Catalysed by secretory phospholipase A2: PLA2G12A, PLA2G12B, PLA2G1B, 104052371; cytosolic phospholipase A2: 104042136, 104042137, 104042382, 104042383, 104046958, 104046959, 104048736; calcium-independent phospholipase A2: PLA2G6.
* 2-Acyl-1-alkyl-sn-glycero-3-phosphate => 1-Alkyl-2-acylglycerol. 2-Acyl-1-alkyl-sn-glycero-3-phosphate + H2O <=> 1-Alkyl-2-acylglycerol + Orthophosphate (R04162, EC 3.1.3.4). Catalysed by phospholipid phosphatase: PLPP2 (104044839), PLPP3 (104045831), PLPP1 (104051219).
* 1-Alkyl-2-acylglycerol => 1-Alkyl-2-acylglycerophosphoethanolamine. CDP-ethanolamine + 1-Alkyl-2-acylglycerol <=> CMP + 1-Alkyl-2-acylglycerophosphoethanolamine (R06364, EC 2.7.8.1). Catalysed by ethanolaminephosphotransferase: 104039838, SELENOI; choline/ethanolamine phosphotransferase: 104048960.
* 1-Alkyl-2-acylglycerophosphoethanolamine => O-1-Alk-1-enyl-2-acyl-sn-glycero-3-phosphoethanolamine. 1-Alkyl-2-acylglycerophosphoethanolamine + 2 Ferrocytochrome b5 + Oxygen + 2 H+ <=> O-1-Alk-1-enyl-2-acyl-sn-glycero-3-phosphoethanolamine + 2 Ferricytochrome b5 + 2 H2O (R04571, EC 1.14.19.77). Catalysed by plasmanylethanolamine desaturase: PEDS1 (104052920).
* 1-Alkyl-2-acylglycerol => 1-Radyl-2-acyl-sn-glycero-3-phosphocholine. 1-Alkyl-2-acylglycerol + CDP-choline <=> 1-Radyl-2-acyl-sn-glycero-3-phosphocholine + CMP (R07389, EC 2.7.8.2). Catalysed by diacylglycerol cholinephosphotransferase: CHPT1; choline/ethanolamine phosphotransferase: 104048960.
* Acylglycerone phosphate => O-Alkylglycerone phosphate. Acylglycerone phosphate + Long-chain alcohol <=> O-Alkylglycerone phosphate + Long-chain acid anion (R04311, EC 2.5.1.26). Catalysed by alkyldihydroxyacetonephosphate synthase: AGPS (104053389).

Modules complete in this genome:
* Sulfoglycolipids biosynthesis, ceramide/1-alkyl-2-acylglycerol => sulfatide/seminolipid (M00067)
